Protein biosynthesis > ribosome biogenesis > small ribosomal subunit (SSU) > SSU proteome > component RPS18
Digitaria exilis, MapMan bin assignment (PLAZA 5.0)

Identifier: 17.1.3.1.20
Parent bin: Protein biosynthesis > ribosome biogenesis > small ribosomal subunit (SSU) > SSU proteome

Genes assigned to this bin (4):
- Dexi9B01G0005240
- Dexi9A01G0005460
- Dexi2B01G0003990
- Dexi2A01G0004220
